S-adenosyl-L-methionine biosynthesis in Catalinimonas alkaloidigena

Class: Amino-acid biosynthesis. Proteins placed by automatic annotation (unreviewed entries).

Sub-pathway: S-adenosyl-L-methionine from L-methionine
Step 1 of 1: methionine adenosyltransferase (EC 2.5.1.6). Genes: metK (SAMN05421823_10821, A0A1G9MLZ9)
  L-methionine + ATP + H2O = S-adenosyl-L-methionine + phosphate + diphosphate [RHEA:21080]
